Pathway: Sulfur relay system - Shewanella violacea
KEGG pathway svo04122
Organism: Shewanella violacea (Prokaryotes > Bacteria > other Gammaproteobacteria > Shewanella)
Genes are placed on KEGG's reference pathway by orthology. The organism may not use every step.
Class: Genetic Information Processing > Folding, sorting and degradation

[Interactions and regulation (reference wiring, genes placed by orthology)]
iscS/SVI_3764 [iscS] activates SVI_2580 [TST].
iscS/SVI_3764 [iscS] activates sirA/SVI_1895 [tusA].
sirA/SVI_1895 [tusA] activates SVI_2287 [tusD].
SVI_2287 [tusD] activates SVI_2288 [tusC] and SVI_2290 [tusE].
SVI_2290 [tusE] activates trmU by binding.
moaD binds moeB/SVI_1923 [moeZR].
moaD activates moaE.
iscS/SVI_3764 [iscS] activates moeB/SVI_1923 [moeZR].
SVI_2289 [tusB] activates SVI_2288 [tusC].
iscS/SVI_3764 [iscS] activates thiI.
thiI binds SVI_2369 [thiF].
thiS activates SVI_2369 [thiF].

[Genes]
iscS (SVI_1591): cysteine desulfurase [K04487; EC 2.8.1.7]
SVI_3764: aminotransferase, class V [K04487; EC 2.8.1.7]
SVI_2580: mercaptopyruvate sulfurtransferase [K01011; EC 2.8.1.1, 2.8.1.2]
sirA (SVI_0047): SirA protein homolog [K04085; EC 2.8.1.-]
SVI_1895: SirA family protein [K04085; EC 2.8.1.-]
SVI_2289: conserved hypothetical protein [K07237]
SVI_2288: dsrE-related protein [K07236]
SVI_2287: dsrE-related protein [K07235; EC 2.8.1.-]
SVI_2290: dissimilatory sulfite reductase, gamma subunit [K11179; EC 2.8.1.-]
trmU (SVI_1821): tRNA (5-methylaminomethyl-2-thiouridylate)-methyltransferase [K00566; EC 2.8.1.13]
moaE (SVI_4244): molybdenum cofactor biosynthesis protein E [K03635; EC 2.8.1.12]
moaA (SVI_4247): molybdenum cofactor biosynthesis protein A [K03639; EC 4.1.99.22]
moaD (SVI_4245): molybdenum cofactor biosynthesis protein D [K03636]
moeB (SVI_4222): molybdopterin biosynthesis MoeB protein [K21029; EC 2.7.7.80]
SVI_1923: molybdenum cofactor biosynthesis protein [K21147; EC 2.7.7.80, 2.7.7.-, 2.8.1.11, 2.8.1.-]
moaC (SVI_4246): molybdenum cofactor biosynthesis protein C [K03637; EC 4.6.1.17]
mog (SVI_4300): molybdopterin biosynthesis Mog protein [K03831; EC 2.7.7.75]
thiI (SVI_1125): thiamine biosynthesis protein ThiI [K03151; EC 2.8.1.4]
thiS (SVI_2368): thiS protein [K03154]
SVI_2369: thiF protein, putative [K03148; EC 2.7.7.73]
